# Methane metabolism - Pseudopropionibacterium propionicum
KEGG pathway ppc00680
Organism: Pseudopropionibacterium propionicum (Prokaryotes > Bacteria > Actinomycetota > Arachnia)
The steps and any description are KEGG's general ones. This genome's genes are matched to them by orthology.
Class: Metabolism > Energy metabolism

[Serine biosynthesis, glycerate-3P => serine (module M00020, complete in this genome)]
Step 1: 3-Phospho-D-glycerate => 3-Phosphonooxypyruvate. 3-Phospho-D-glycerate + NAD+ <=> 3-Phosphonooxypyruvate + NADH + H+ (R01513, EC 1.1.1.95). Catalysed by D-3-phosphoglycerate dehydrogenase / 2-oxoglutarate reductase: serA (HMPREF9154_1390).
Step 2: 3-Phosphonooxypyruvate => O-Phospho-L-serine. O-Phospho-L-serine + 2-Oxoglutarate <=> 3-Phosphonooxypyruvate + L-Glutamate (R04173, EC 2.6.1.52). Catalysed by phosphoserine aminotransferase: HMPREF9154_0745.
Step 3: O-Phospho-L-serine => L-Serine. O-Phospho-L-serine + H2O <=> L-Serine + Orthophosphate (R00582, EC 3.1.3.3). Catalysed by phosphoserine phosphatase: serB (HMPREF9154_2522).

[Formaldehyde assimilation, ribulose monophosphate pathway (module M00345, partly present)]
Step 1: D-Ribulose 5-phosphate + Formaldehyde => D-arabino-Hex-3-ulose 6-phosphate. Reaction R05338. No gene is listed for this step.
Step 2: D-arabino-Hex-3-ulose 6-phosphate => D-Fructose 6-phosphate. Reaction R05339. No gene is listed for this step.
Step 3: D-Fructose 6-phosphate => D-Fructose 1,6-bisphosphate. ATP + D-Fructose 6-phosphate <=> ADP + D-Fructose 1,6-bisphosphate (R00756, EC 2.7.1.11). Catalysed by 6-phosphofructokinase 1: HMPREF9154_1493; 6-phosphofructokinase 2: pfkB (HMPREF9154_1217); ATP-dependent phosphofructokinase / diphosphate-dependent phosphofructokinase: HMPREF9154_0041.
Step 4: D-Fructose 1,6-bisphosphate <=> D-Glyceraldehyde 3-phosphate. D-Fructose 1,6-bisphosphate <=> Glycerone phosphate + D-Glyceraldehyde 3-phosphate (R01068, EC 4.1.2.13). Catalysed by fructose-bisphosphate aldolase, class I: HMPREF9154_3053; fructose-bisphosphate aldolase, class II: fbaA (HMPREF9154_0919), HMPREF9154_0604.

[Further reactions]
* Glycine => L-Serine. 5,10-Methylenetetrahydrofolate + Glycine + H2O <=> Tetrahydrofolate + L-Serine (R00945, EC 2.1.2.1). Catalysed by glycine hydroxymethyltransferase: HMPREF9154_0694.
* 2-Phospho-D-glycerate <=> Phosphoenolpyruvate. 2-Phospho-D-glycerate <=> Phosphoenolpyruvate + H2O (R00658, EC 4.2.1.11). Catalysed by enolase 1/2/3: eno (HMPREF9154_0592).
* Oxaloacetate => (S)-Malate. (S)-Malate + NAD+ <=> Oxaloacetate + NADH + H+ (R00342, EC 1.1.1.37). Catalysed by malate dehydrogenase: mdh_1 (HMPREF9154_2106), mdh_2 (HMPREF9154_2991).
* Acetate <=> Acetyl phosphate. ATP + Acetate <=> ADP + Acetyl phosphate (R00315, EC 2.7.2.1). Catalysed by acetate kinase: ackA (HMPREF9154_0301).
* Acetyl phosphate <=> Acetyl-CoA. Acetyl-CoA + Orthophosphate <=> CoA + Acetyl phosphate (R00230, EC 2.3.1.8). Catalysed by phosphate acetyltransferase: pta (HMPREF9154_0302).
* (2R)-3-Sulfolactate => 3-Sulfopyruvate. (2R)-3-Sulfolactate + NAD+ <=> 3-Sulfopyruvate + NADH + H+ (R07136, EC 1.1.1.37). Catalysed by malate dehydrogenase: mdh_1, mdh_2.
* L-Serine => 5,10-Methylenetetrahydromethanopterin. L-Serine + 5,6,7,8-Tetrahydromethanopterin <=> 5,10-Methylenetetrahydromethanopterin + Glycine + H2O (R09099, EC 2.1.2.1). Catalysed by glycine hydroxymethyltransferase: HMPREF9154_0694.
* 2-Phospho-D-glycerate <=> 3-Phospho-D-glycerate (R01518, EC 5.4.2.11). Catalysed by 2,3-bisphosphoglycerate-dependent phosphoglycerate mutase: gpmA (HMPREF9154_0676), HMPREF9154_1462.

[Modules complete in this genome]
* Serine biosynthesis, glycerate-3P => serine (M00020)
